L-isoleucine biosynthesis in Nitrincola iocasae

Class: Amino-acid biosynthesis. Proteins placed by automatic annotation (unreviewed entries).

Sub-pathway: 2-oxobutanoate from L-threonine
Step 1 of 1: threonine ammonia-lyase (EC 4.3.1.19). Genes: ilvA (F5I99_00880, A0A5J6L9I2)
  L-threonine = 2-oxobutanoate + NH4(+) [RHEA:22108]

Sub-pathway: L-isoleucine from 2-oxobutanoate
Step 1 of 4: acetolactate synthase (EC 2.2.1.6). Genes: ilvN (F5I99_02225, A0A5J6L9W0), F5I99_02220 (A0A5J6LA46)
  2 pyruvate + H(+) = (2S)-2-acetolactate + CO2 [RHEA:25249]
Step 2 of 4: ketol-acid reductoisomerase (NADP(+)) (EC 1.1.1.86); ketol-acid reductoisomerase [NAD(P)(+)] (EC 1.1.1.383). Genes: ilvC (F5I99_02245, A0A5J6LAR7)
  (2R)-2,3-dihydroxy-3-methylbutanoate + NADP(+) = (2S)-2-acetolactate + NADPH + H(+) [RHEA:22068]
  (2R,3R)-2,3-dihydroxy-3-methylpentanoate + NADP(+) = (S)-2-ethyl-2-hydroxy-3-oxobutanoate + NADPH + H(+) [RHEA:13493]
Step 3 of 4: dihydroxy-acid dehydratase (EC 4.2.1.9). Genes: ilvD (F5I99_05075, A0A5J6LCG3)
  (2R)-2,3-dihydroxy-3-methylbutanoate = 3-methyl-2-oxobutanoate + H2O [RHEA:24809]
  (2R,3R)-2,3-dihydroxy-3-methylpentanoate = (S)-3-methyl-2-oxopentanoate + H2O [RHEA:27694]
Step 3 of 4: dihydroxy-acid dehydratase (EC 4.2.1.9). Genes: ilvD (F5I99_17315, A0A5J6LJE3)
  (2R,3R)-2,3-dihydroxy-3-methylpentanoate = (S)-3-methyl-2-oxopentanoate + H2O [RHEA:27694]
  (2R)-2,3-dihydroxy-3-methylbutanoate = 3-methyl-2-oxobutanoate + H2O [RHEA:24809]
